Organism: Homo sapiens

Predicted complexes listed under this subunit:
1. CIMAP1A, [this subunit] [hu.MAP3]
2. CIMAP1A, DONSON, [this subunit] [hu.MAP3]
3. ACSBG1, CIMAP1A, [this subunit] [hu.MAP3]
4. CXorf66, ACSBG1, [this subunit] [hu.MAP3]
5. ACSBG1, CIMAP1A, DONSON, [this subunit] [hu.MAP3]

Subunit: ANKRD50